# Linoleic acid metabolism - Populus nigra (Lombardy poplar)
KEGG pathway pnz00591
Organism: Populus nigra (Lombardy poplar) (Eukaryotes > Plants > Eudicots > Willow family)
Genes are placed on KEGG's reference pathway by orthology. The organism may not use every step.
Class: Metabolism > Lipid metabolism

[Reactions]
Phosphatidylcholine => Linoleate. Phosphatidylcholine + H2O <=> 1-Acyl-sn-glycero-3-phosphocholine + Linoleate (R07064, EC 3.1.1.4). Catalysed by secretory phospholipase A2: 133673963, 133690061; TAG lipase / steryl ester hydrolase / phospholipase A2 / LPA acyltransferase: 133677681, 133689382.
Linoleate => (9Z,11E)-(13S)-13-Hydroperoxyoctadeca-9,11-dienoic acid. Linoleate + Oxygen <=> (9Z,11E)-(13S)-13-Hydroperoxyoctadeca-9,11-dienoic acid (R03626, EC 1.13.11.12). Catalysed by lipoxygenase: 133671132, 133672716, 133680374, 133682403, 133683014, 133684340, 133696753, 133700383, 133700391, 133705630.
Linoleate => 9(S)-HPODE. Linoleate + Oxygen <=> 9(S)-HPODE (R07057, EC 1.13.11.58). Catalysed by linoleate 9S-lipoxygenase: 133670007, 133670089, 133694522, 133694524, 133695118, 133697971, 133704413.
